Organism: Amycolatopsis vastitatis. Proteins placed by automatic annotation (unreviewed entries).

Sub-pathway: L-homoserine from L-aspartate
Step 1 of 3: aspartate kinase (EC 2.7.2.4). Genes: CF165_04940 (A0A229TGP7)
  L-aspartate + ATP = 4-phospho-L-aspartate + ADP [RHEA:23776]
Step 2 of 3: aspartate-semialdehyde dehydrogenase (EC 1.2.1.11). Genes: asd (CF165_04945, A0A229TGY1)
  L-aspartate 4-semialdehyde + phosphate + NADP(+) = 4-phospho-L-aspartate + NADPH + H(+) [RHEA:24284]
Step 3 of 3: homoserine dehydrogenase (EC 1.1.1.3). Genes: CF165_15655 (A0A229T9B1)
  L-homoserine + NAD(+) = L-aspartate 4-semialdehyde + NADH + H(+) [RHEA:15757]
  L-homoserine + NADP(+) = L-aspartate 4-semialdehyde + NADPH + H(+) [RHEA:15761]

Sub-pathway: L-methionine from L-homocysteine (MetH route)
Step 1 of 1: methionine synthase (EC 2.1.1.13). Genes: metH (CF165_08100, A0A229TE04), CF165_06855 (A0A229TG77)
  (6S)-5-methyl-5,6,7,8-tetrahydrofolate + L-homocysteine = (6S)-5,6,7,8-tetrahydrofolate + L-methionine [RHEA:11172]

Sub-pathway: O-acetyl-L-homoserine from L-homoserine
Step 1 of 1: homoserine O-acetyltransferase (EC 2.3.1.31). Genes: metXA (CF165_16240, A0A229T9L1)
  L-homoserine + acetyl-CoA = O-acetyl-L-homoserine + CoA [RHEA:13701]

Pathway: L-methionine biosynthesis via de novo pathway (amino-acid biosynthesis) in Amycolatopsis vastitatis.
